Pantothenate and CoA biosynthesis - Parageobacillus sp. KH3-4
KEGG pathway parg00770
Organism: Parageobacillus sp. KH3-4 (Prokaryotes > Bacteria > Bacilli > Parageobacillus)
Projected from a reference pathway through KEGG orthologs, so not all of it need apply to this organism.
Class: Metabolism > Metabolism of cofactors and vitamins

Pantothenate biosynthesis, valine/L-aspartate => pantothenate (module M00119, complete in this genome)
Step 1: L-Valine <=> 3-Methyl-2-oxobutanoic acid. L-Valine + 2-Oxoglutarate <=> 3-Methyl-2-oxobutanoic acid + L-Glutamate (R01214, EC 2.6.1.42). Catalysed by branched-chain amino acid aminotransferase: PspKH34_08210.
Step 2: 3-Methyl-2-oxobutanoic acid => 2-Dehydropantoate. 5,10-Methylenetetrahydrofolate + 3-Methyl-2-oxobutanoic acid + H2O <=> Tetrahydrofolate + 2-Dehydropantoate (R01226, EC 2.1.2.11). Catalysed by 3-methyl-2-oxobutanoate hydroxymethyltransferase: panB (PspKH34_13330).
Step 3: 2-Dehydropantoate <=> (R)-Pantoate. (R)-Pantoate + NADP+ <=> 2-Dehydropantoate + NADPH + H+ (R02472, EC 1.1.1.169). Catalysed by 2-dehydropantoate 2-reductase: panE (PspKH34_27110), PspKH34_31270.
Step 4: New starting compound: L-Aspartate => beta-Alanine. L-Aspartate <=> beta-Alanine + CO2 (R00489, EC 4.1.1.11). Catalysed by aspartate 1-decarboxylase: panD (PspKH34_13350).
Step 5: (R)-Pantoate + beta-Alanine => Pantothenate. ATP + (R)-Pantoate + beta-Alanine <=> AMP + Diphosphate + Pantothenate (R02473, EC 6.3.2.1). Catalysed by pantoate--beta-alanine ligase: panC (PspKH34_13340).

Coenzyme A biosynthesis, pantothenate => CoA (module M00120, complete in this genome)
Step 1: Pantothenate => D-4'-Phosphopantothenate. ATP + Pantothenate <=> ADP + D-4'-Phosphopantothenate (R03018, EC 2.7.1.33). Catalysed by type III pantothenate kinase: coaX (PspKH34_00660).
Step 2: D-4'-Phosphopantothenate => (R)-4'-Phosphopantothenoyl-L-cysteine. CTP + D-4'-Phosphopantothenate + L-Cysteine <=> CMP + Diphosphate + (R)-4'-Phosphopantothenoyl-L-cysteine (R04231, EC 6.3.2.5). Catalysed by phosphopantothenoylcysteine decarboxylase / phosphopantothenate---cysteine ligase: PspKH34_26620.
Step 3: (R)-4'-Phosphopantothenoyl-L-cysteine => Pantetheine 4'-phosphate. (R)-4'-Phosphopantothenoyl-L-cysteine <=> Pantetheine 4'-phosphate + CO2 (R03269, EC 4.1.1.36). Catalysed by phosphopantothenoylcysteine decarboxylase / phosphopantothenate---cysteine ligase: PspKH34_26620.
Step 4: Pantetheine 4'-phosphate <=> Dephospho-CoA. ATP + Pantetheine 4'-phosphate <=> Diphosphate + Dephospho-CoA (R03035, EC 2.7.7.3). Catalysed by pantetheine-phosphate adenylyltransferase: coaD (PspKH34_27200).
Step 5: Dephospho-CoA => CoA. ATP + Dephospho-CoA <=> ADP + CoA (R00130, EC 2.7.1.24). Catalysed by dephospho-CoA kinase: coaE (PspKH34_07470).

Pyrimidine degradation, uracil => beta-alanine, thymine => 3-aminoisobutanoate (module M00046, complete in this genome)
Step 1: Uracil <=> 5,6-Dihydrouracil. 5,6-Dihydrouracil + NAD+ <=> Uracil + NADH + H+ (R00977, EC 1.3.1.1). Catalysed by dihydropyrimidine dehydrogenase (NAD+) subunit PreT: PspKH34_24270; dihydropyrimidine dehydrogenase (NAD+) subunit PreA: PspKH34_24260.
Step 2: 5,6-Dihydrouracil => 3-Ureidopropionate. 5,6-Dihydrouracil + H2O <=> 3-Ureidopropionate (R02269, EC 3.5.2.2). Catalysed by dihydropyrimidinase: hyuA (PspKH34_24250).
Step 3: 3-Ureidopropionate => beta-Alanine. 3-Ureidopropionate + H2O <=> beta-Alanine + CO2 + Ammonia (R00905, EC 3.5.1.6). Catalysed by beta-ureidopropionase: PspKH34_24280; beta-ureidopropionase / N-carbamoyl-L-amino-acid hydrolase: PspKH34_02190.
Step 4: New starting compound: Thymine => (R)-5,6-Dihydrothymine. (R)-5,6-Dihydrothymine + NAD+ <=> Thymine + NADH + H+ (R11026, EC 1.3.1.1). Catalysed by dihydropyrimidine dehydrogenase (NAD+) subunit PreT: PspKH34_24270; dihydropyrimidine dehydrogenase (NAD+) subunit PreA: PspKH34_24260.
Step 5: (R)-5,6-Dihydrothymine => (R)-3-Ureidoisobutyrate. (R)-5,6-Dihydrothymine + H2O <=> (R)-3-Ureidoisobutyrate (R03055, EC 3.5.2.2). Catalysed by dihydropyrimidinase: hyuA.
Step 6: (R)-3-Ureidoisobutyrate => (R)-3-Amino-2-methylpropanoate. (R)-3-Ureidoisobutyrate + H2O <=> (R)-3-Amino-2-methylpropanoate + CO2 + Ammonia (R04666, EC 3.5.1.6). Catalysed by beta-ureidopropionase: PspKH34_24280; beta-ureidopropionase / N-carbamoyl-L-amino-acid hydrolase: PspKH34_02190.

Further reactions
* 3-Aminopropanal => beta-Alanine. 3-Aminopropanal + NAD+ + H2O <=> beta-Alanine + NADH + H+ (R00904, EC 1.2.1.3). Catalysed by aldehyde dehydrogenase (NAD+): dhaS (PspKH34_14240), aldY_1 (PspKH34_15120), aldY_2 (PspKH34_19620).
* CoA + Apo-[acyl-carrier protein] => Acyl-carrier protein + Adenosine 3',5'-bisphosphate. CoA + Apo-[acyl-carrier protein] <=> Adenosine 3',5'-bisphosphate + Acyl-carrier protein (R01625, EC 2.7.8.7, 2.7.8.-). Catalysed by holo-[acyl-carrier protein] synthase: acpS (PspKH34_35940); 4'-phosphopantetheinyl transferase: PspKH34_01780.
* Pyruvate => (S)-2-Acetolactate. (S)-2-Acetolactate + CO2 <=> 2 Pyruvate (R00226, EC 2.2.1.6). Catalysed by acetolactate synthase I/II/III large subunit: ilvB (PspKH34_08230), PspKH34_13960, PspKH34_34470; acetolactate synthase I/III small subunit: ilvH (PspKH34_08240).
* (S)-2-Acetolactate => (R)-2,3-Dihydroxy-3-methylbutanoate. (R)-2,3-Dihydroxy-3-methylbutanoate + NADP+ <=> (S)-2-Acetolactate + NADPH + H+ (R04439, EC 1.1.1.86). Catalysed by ketol-acid reductoisomerase: ilvC (PspKH34_08250).
* (R)-2,3-Dihydroxy-3-methylbutanoate => 3-Methyl-2-oxobutanoic acid. (R)-2,3-Dihydroxy-3-methylbutanoate <=> 3-Methyl-2-oxobutanoic acid + H2O (R04441, EC 4.2.1.9). Catalysed by dihydroxy-acid dehydratase: ilvD (PspKH34_14140), ilvD2 (PspKH34_22210).
* Pantetheine => Pantetheine 4'-phosphate. ATP + Pantetheine <=> ADP + Pantetheine 4'-phosphate (R02971, EC 2.7.1.33). Catalysed by type III pantothenate kinase: coaX.
* N-((R)-Pantothenoyl)-L-cysteine => (R)-4'-Phosphopantothenoyl-L-cysteine. ATP + N-((R)-Pantothenoyl)-L-cysteine <=> ADP + (R)-4'-Phosphopantothenoyl-L-cysteine (R04391, EC 2.7.1.33). Catalysed by type III pantothenate kinase: coaX.

Modules complete in this genome
* Valine/isoleucine biosynthesis, pyruvate => valine / 2-oxobutanoate => isoleucine (M00019)
* Pyrimidine degradation, uracil => beta-alanine, thymine => 3-aminoisobutanoate (M00046)
* Pantothenate biosynthesis, valine/L-aspartate => pantothenate (M00119)
* Coenzyme A biosynthesis, pantothenate => CoA (M00120)
